Pyruvate fermentation to lactate in Nakamurella multipartita DSM 44233

Class: Fermentation. Proteins placed by automatic annotation (unreviewed entries).

Sub-pathway: (S)-lactate from pyruvate
Step 1 of 1: L-lactate dehydrogenase (EC 1.1.1.27). Genes: ldh (Namu_0206, C8XJV6)
  (S)-lactate + NAD(+) = pyruvate + NADH + H(+) [RHEA:23444]
